Glutathione biosynthesis in Paracoccus denitrificans PD1222

Class: Sulfur metabolism. Proteins placed by automatic annotation (unreviewed entries).

Sub-pathway: glutathione from L-cysteine and L-glutamate
Step 2 of 2: glutathione synthase (EC 6.3.2.3). Genes: gshB (Pden_3960, A1B932)
  gamma-L-glutamyl-L-cysteine + glycine + ATP = glutathione + ADP + phosphate + H(+) [RHEA:13557]
